Organism: Salvia hispanica

Inferred computationally, by protein orthology, from the curated rice pathway; names of forms and residue numbers follow that pathway's proteins.

Steps, following the curated links (steps without a link are placed after those that make their inputs):

Step 1. phosphomethylpyrimidine kinase
Equation: hydroxymethylpyrimidine phosphate + ATP -> 4-amino-5-hydroxymethyl-2-methylpyrimidine-pyrophosphate + ADP
Takes place in: cytosol
Catalysed by: g36948, phosphomethylpyrimidine kinase activity (EC 2.7.4.7)
Where:
  hydroxymethylpyrimidine phosphate = 4-amino-2-methyl-5-phosphooxymethylpyrimidine
  4-amino-5-hydroxymethyl-2-methylpyrimidine-pyrophosphate = 4-amino-2-methyl-5-diphosphooxymethylpyrimidine
Followed by: step 2

Step 2. thiamine-phosphate diphosphorylase
Equation: 4-methyl-5-(beta-hydroxyethyl)thiazole phosphate + 4-amino-5-hydroxymethyl-2-methylpyrimidine-pyrophosphate -> TMP + PPi
Takes place in: cytosol
Catalysed by: g36948, thiamine-phosphate diphosphorylase activity (EC 2.5.1.3)
Where:
  4-methyl-5-(beta-hydroxyethyl)thiazole phosphate = 4-methyl-5-(2-phosphonooxyethyl)thiazole
  TMP = thiamine(1+) monophosphate

Step 3. 1-deoxy-D-xylulose-5-phosphate synthase
Equation: D-glyceraldehyde-3-phosphate + PYR -> 1-deoxy-D-xylulose 5-phosphate + CO2
Takes place in: cytosol
Catalysed by: 1-deoxy-D-xylulose-5-phosphate synthase, 1-deoxy-D-xylulose-5-phosphate synthase activity (EC 2.2.1.7)
Where:
  D-glyceraldehyde-3-phosphate = glyceraldehyde 3-phosphate
  PYR = pyruvate
  1-deoxy-D-xylulose-5-phosphate synthase = any of g9000, g20061, g48577
Leads on, in another pathway, to: 2-C-methyl-D-erythritol-4-phosphate+NADP+->1-deoxy-D-xylulose 5-phosphate+NADPH

Genes (4): g20061, g36948, g48577, g9000

Pathway: Thiamine biosynthesis
Plant Reactome R-SHI-1119629; GO: thiamine biosynthetic process (GO:0009228)

Parent pathway: Cofactor biosyntheses